Pathway: Galactose metabolism - Stieleria neptunia
KEGG pathway snep00052
Organism: Stieleria neptunia (Prokaryotes > Bacteria > Planctomycetota > Stieleria)
Genes are placed on KEGG's reference pathway by orthology. The organism may not use every step.
Class: Metabolism > Carbohydrate metabolism

## Galactose degradation, Leloir pathway, galactose => alpha-D-glucose-1P (module M00632, partly present)
Step 1: D-Galactose <=> alpha-D-Galactose (R10619, EC 5.1.3.3). Catalysed by aldose 1-epimerase: galM (Enr13x_06050), mro_1 (Enr13x_42140), mro_2 (Enr13x_61920).
Step 2: alpha-D-Galactose => alpha-D-Galactose 1-phosphate. Reaction R01092. No gene is listed for this step.
Step 3: alpha-D-Galactose 1-phosphate + UDP-glucose <=> UDP-alpha-D-galactose + D-Glucose 1-phosphate. UDP-glucose + alpha-D-Galactose 1-phosphate <=> D-Glucose 1-phosphate + UDP-alpha-D-galactose (R00955, EC 2.7.7.12). Catalysed by UDPglucose--hexose-1-phosphate uridylyltransferase: galT (Enr13x_19270).
Step 4: UDP-alpha-D-galactose <=> UDP-glucose. UDP-glucose <=> UDP-alpha-D-galactose (R00291, EC 5.1.3.2). Catalysed by UDP-glucose 4-epimerase: strE_1 (Enr13x_08000), galE_2 (Enr13x_77990).

## Further reactions
* D-Tagatose 6-phosphate <=> D-Tagatose 1,6-bisphosphate. D-Tagatose 6-phosphate + ATP <=> D-Tagatose 1,6-bisphosphate + ADP (R03236, EC 2.7.1.11). Catalysed by ATP-dependent phosphofructokinase / diphosphate-dependent phosphofructokinase: pfp_1 (Enr13x_13850), pfkA1 (Enr13x_64630).
* alpha-D-Glucose <=> alpha-D-Glucose 6-phosphate. ATP + alpha-D-Glucose <=> ADP + alpha-D-Glucose 6-phosphate (R01786, EC 2.7.1.2). Catalysed by glucokinase: glcK_1 (Enr13x_05780), glcK_2 (Enr13x_13970), mak (Enr13x_59030), glcK_3 (Enr13x_69180).
* D-Glucose 1-phosphate <=> UDP-glucose. UTP + D-Glucose 1-phosphate <=> Diphosphate + UDP-glucose (R00289, EC 2.7.7.9). Catalysed by UTP--glucose-1-phosphate uridylyltransferase: gtaB (Enr13x_19640), Enr13x_49920.
* D-Glucose 1-phosphate <=> alpha-D-Glucose 6-phosphate (R00959, EC 5.4.2.2). Catalysed by phosphoglucomutase: pgcA (Enr13x_61170).
